One subsystem of EMBL GEMs Caldalkalibacillus thermarum TA2 A1, a genome-scale metabolic model of Caldalkalibacillus thermarum TA2 A1: 5 reactions and 9 genes.
The model file names no subsystems; reactions are grouped by the subsystem or pathway that their identifiers have in BiGG, VMH, KEGG or MetaCyc, so a group may be only a fragment of its pathway.

1. Glycine hydroxymethyltransferase, reversible, EC 2.1.2.1
   L-Serine + 5,6,7,8-Tetrahydrofolate ⇌ Glycine + H2O + 5,10-Methylenetetrahydrofolate  (cytosol)
   Genes: WP_007506155.1

2. Glycine C-acetyltransferase, EC 2.3.1.37
   Acetyl-CoA + Glycine ⇌ L-2-Amino-3-oxobutanoate + CoA  (cytosol)
   Genes: WP_007505955.1 or WP_007506443.1

3. Glycerate kinase, EC 2.7.1.31
   ATP + (R)-Glycerate → D-Glycerate 2-phosphate + ADP + H+  (cytosol)
   Genes: WP_007506231.1

4. L-serine deaminase, EC 4.3.1.19
   L-Serine → Ammonium + Pyruvate  (cytosol)
   Genes: WP_007503995.1 or WP_007506432.1 or (WP_007505047.1 and WP_042685389.1)

5. L-threonine dehydrogenase, EC 1.1.1.103
   NAD+ + L-Threonine → L-2-Amino-3-oxobutanoate + H+ + NADH  (cytosol)
   Genes: WP_007505956.1

Genes: WP_007506155.1, WP_007505955.1, WP_007506443.1, WP_007506231.1, WP_007503995.1, WP_007506432.1, WP_007505047.1, WP_042685389.1, WP_007505956.1

Subsystem: Glycine and Serine Metabolism